7,8-dihydroneopterin triphosphate biosynthesis in Rikenella microfusus

Class: Cofactor biosynthesis. Proteins placed by automatic annotation (unreviewed entries).

Sub-pathway: 7,8-dihydroneopterin triphosphate from GTP
Step 1 of 1: GTP cyclohydrolase I (EC 3.5.4.16). Genes: folE (NCTC11190_02241, A0A379MW49)
  GTP + H2O = 7,8-dihydroneopterin 3'-triphosphate + formate + H(+) [RHEA:17473]
